Glyoxylate cycle in Salirhabdus euzebyi

Class: Carbohydrate metabolism. Proteins placed by automatic annotation (unreviewed entries).

Sub-pathway: (S)-malate from isocitrate
Step 2 of 2: malate synthase (EC 2.3.3.9). Genes: HNQ94_003391 (A0A841Q9I1)
  glyoxylate + acetyl-CoA + H2O = (S)-malate + CoA + H(+) [RHEA:18181]
